EMBL GEMs Knoellia sinensis KCTC 19936: Aromatic Compounds Degradation, B Ketoadipate pathway
Organism: Knoellia sinensis KCTC 19936
7 reactions and 2 genes.
The model file names no subsystems; reactions are grouped by the subsystem or pathway that their identifiers have in BiGG, VMH, KEGG or MetaCyc, so a group may be only a fragment of its pathway.

reaction | equation | compartment | EC | gene rule | PMID
Benzoate 1,2-dioxygenase | H+ + NADH + O2 + Benzoate -> NAD+ + Cis-1,2-Dihydroxycyclohexa-3,5-diene-1-carboxylate | cytosol | 1.14.12.10 | - | -
1,2-dihydrodihydroxybenzoate dehydrogenase | NAD+ + Cis-1,2-Dihydroxycyclohexa-3,5-diene-1-carboxylate -> CO2 + NADH + Catechol | cytosol | 1.3.1.25 | WP_035912839.1 | -
Catechol 1,2-dioxygenase; | O2 + Catechol -> 2 H+ + Cis,cis-Muconate | cytosol | 1.13.11.1 | - | -
Muconate cycloisomerase | H+ + Cis,cis-Muconate <-> Mucolactone | cytosol | 5.5.1.1 | - | -
Mucolactone isomerase | Mucolactone <-> 5-Oxo-4,5-dihydrofuran-2-acetate | cytosol | 5.3.3.4 | - | -
3-oxoadipate enol-lactone hydrolase | H2O + 5-Oxo-4,5-dihydrofuran-2-acetate -> H+ + 3-Oxoadipate | cytosol | 3.1.1.24 | WP_035918501.1 | -
3-oxoadipate CoA-transferase | Succinyl-CoA + 3-Oxoadipate -> 3-Oxoadipyl-CoA + Succinate | cytosol | 2.8.3.6 | - | -